Purine nucleoside salvage in Leptobrachium leishanense

Class: Purine metabolism. Proteins placed by automatic annotation (unreviewed entries).

Member: purine-nucleoside phosphorylase (EC 2.4.2.1). Genes: PNP (A0A8C5M1E5)
  guanosine + phosphate = alpha-D-ribose 1-phosphate + guanine [RHEA:13233]
  inosine + phosphate = alpha-D-ribose 1-phosphate + hypoxanthine [RHEA:27646]
  2'-deoxyinosine + phosphate = 2-deoxy-alpha-D-ribose 1-phosphate + hypoxanthine [RHEA:27750]
  2'-deoxyguanosine + phosphate = 2-deoxy-alpha-D-ribose 1-phosphate + guanine [RHEA:27738]
Member: purine-nucleoside phosphorylase (EC 2.4.2.1). Genes: ENSLLEG00000027821.1 (A0A8C5QWR8)
  a purine D-ribonucleoside + phosphate = a purine nucleobase + alpha-D-ribose 1-phosphate [RHEA:19805]
Member: purine-nucleoside phosphorylase (EC 2.4.2.1). Genes: PNP (A0A8C5LZ68), ENSLLEG00000020235.1 (A0A8C5Q3K4)
  inosine + phosphate = alpha-D-ribose 1-phosphate + hypoxanthine [RHEA:27646]
  guanosine + phosphate = alpha-D-ribose 1-phosphate + guanine [RHEA:13233]
  2'-deoxyguanosine + phosphate = 2-deoxy-alpha-D-ribose 1-phosphate + guanine [RHEA:27738]
  2'-deoxyinosine + phosphate = 2-deoxy-alpha-D-ribose 1-phosphate + hypoxanthine [RHEA:27750]
Member: purine-nucleoside phosphorylase (EC 2.4.2.1). Genes: ENSLLEG00000020235.1 (A0A8C5Q3G6)
  inosine + phosphate = alpha-D-ribose 1-phosphate + hypoxanthine [RHEA:27646]
  guanosine + phosphate = alpha-D-ribose 1-phosphate + guanine [RHEA:13233]
  2'-deoxyinosine + phosphate = 2-deoxy-alpha-D-ribose 1-phosphate + hypoxanthine [RHEA:27750]
  2'-deoxyguanosine + phosphate = 2-deoxy-alpha-D-ribose 1-phosphate + guanine [RHEA:27738]
